MapMan bin: Photosynthesis > photophosphorylation > photosystem II > LHC-II complex > component LHCb4
Species: Lotus japonicus
Database: MapMan bin assignment (PLAZA 5.0)
Identifier: 1.1.1.1.2
Parent bin: Photosynthesis > photophosphorylation > photosystem II > LHC-II complex

Genes assigned to this bin (2):
- Lj6g0010355
- Lj3g0024765
